MapMan bin: Protein biosynthesis > translation initiation > Pre-Initiation Complex (PIC) module > eIF3 mRNA-to-PIC binding complex > component eIF3m
Species: Setaria italica
Database: MapMan bin assignment (PLAZA 5.0)
Identifier: 17.4.1.3.13
Parent bin: Protein biosynthesis > translation initiation > Pre-Initiation Complex (PIC) module > eIF3 mRNA-to-PIC binding complex

Genes assigned to this bin (2):
- Seita.3G086500
- Seita.7G005400
